Organism: Salmonella enterica subsp. arizonae serovar 62:z4,z23:-. Proteins placed by automatic annotation (unreviewed entries).

Member: enoyl-CoA hydratase (EC 4.2.1.17); 3-hydroxyacyl-CoA dehydrogenase (EC 1.1.1.35); 3-hydroxybutyryl-CoA epimerase (EC 5.1.2.3). Genes: fadJ (SARI_00511, A9MJ37)
  a (3S)-3-hydroxyacyl-CoA = a (2E)-enoyl-CoA + H2O [RHEA:16105]
  a (3S)-3-hydroxyacyl-CoA + NAD(+) = a 3-oxoacyl-CoA + NADH + H(+) [RHEA:22432]
  a 4-saturated-(3S)-3-hydroxyacyl-CoA = a (3E)-enoyl-CoA + H2O [RHEA:20724]
  (3S)-3-hydroxybutanoyl-CoA = (3R)-3-hydroxybutanoyl-CoA [RHEA:21760]
Member: enoyl-CoA hydratase (EC 4.2.1.17); 3-hydroxyacyl-CoA dehydrogenase (EC 1.1.1.35); 3-hydroxybutyryl-CoA epimerase (EC 5.1.2.3); Delta(3)-Delta(2)-enoyl-CoA isomerase (EC 5.3.3.8). Genes: fadB (SARI_03676, A9MIX2)
  a (3S)-3-hydroxyacyl-CoA = a (2E)-enoyl-CoA + H2O [RHEA:16105]
  a (3S)-3-hydroxyacyl-CoA + NAD(+) = a 3-oxoacyl-CoA + NADH + H(+) [RHEA:22432]
  a 4-saturated-(3S)-3-hydroxyacyl-CoA = a (3E)-enoyl-CoA + H2O [RHEA:20724]
  (3S)-3-hydroxybutanoyl-CoA = (3R)-3-hydroxybutanoyl-CoA [RHEA:21760]
  a (3E)-enoyl-CoA = a 4-saturated (2E)-enoyl-CoA [RHEA:45228]
  a (3Z)-enoyl-CoA = a 4-saturated (2E)-enoyl-CoA [RHEA:45900]
Member: long-chain-acyl-CoA dehydrogenase (EC 1.3.8.8); medium-chain acyl-CoA dehydrogenase (EC 1.3.8.7). Genes: SARI_02701 (A9MNS5)
  a long-chain 2,3-saturated fatty acyl-CoA + oxidized [electron-transfer flavoprotein] + H(+) = a long-chain (2E)-enoyl-CoA + reduced [electron-transfer flavoprotein] [RHEA:17721]
  a medium-chain 2,3-saturated fatty acyl-CoA + oxidized [electron-transfer flavoprotein] + H(+) = a medium-chain (2E)-enoyl-CoA + reduced [electron-transfer flavoprotein] [RHEA:14477]
Member: acetyl-CoA C-acyltransferase (EC 2.3.1.16). Genes: fadA (SARI_03677, A9MIX3)
  an acyl-CoA + acetyl-CoA = a 3-oxoacyl-CoA + CoA [RHEA:21564]

Pathway: fatty acid beta-oxidation (lipid metabolism) in Salmonella enterica subsp. arizonae serovar 62:z4,z23:-.
